Mycolic acid biosynthesis in Saccharomonospora viridis DSM 43017

Class: Lipid metabolism. Proteins placed by automatic annotation (unreviewed entries).

Member: enoyl-[acyl-carrier-protein] reductase (NADH) (EC 1.3.1.9). Genes: Svir_22330 (C7MXG2)
  a 2,3-saturated acyl-[ACP] + NAD(+) = a (2E)-enoyl-[ACP] + NADH + H(+) [RHEA:10240]
